UDP-α-D-galactose biosynthesis

Organism: Zea mays CML52
Source: MaizeGDB_E2P2_CML52 E2P2 pathway table (computationally predicted pathway/genome database)

Steps:
1. UDP-α-D-glucose <=> UDP-α-D-galactose (EC 5.1.3.2; UDPGLUCEPIM-RXN)
   enzyme: UDP-glucose 4-epimerase, encoded by Zm00019ab016970, Zm00019ab041870, Zm00019ab094980, Zm00019ab297820, Zm00019ab307450, Zm00019ab432780

Genes (6): Zm00019ab016970, Zm00019ab041870, Zm00019ab094980, Zm00019ab297820, Zm00019ab307450, Zm00019ab432780

Identifier: PWY-7344
Synonyms: UDP-D-galactose biosynthesis
Pathway class: UDP-sugar Biosynthesis
Linked pathways: UDP-α-D-glucose -> UDP-α-D-glucose biosynthesis I
Evidence in the reference record: experimental

Summary (from the reference record of this pathway):
UDP-α-D-galactose is the activated form of D-galactopyranose. While it is often produced as an intermediate of galactose catabolism (see D-galactose degradation I (Leloir pathway)), this nucleotide sugar is also involved in the production of many types of polysaccharides, glycans, and glycoconjugates in both prokaryotes and eukaryotes. In prokaryotes, UDP-α-D-galactose is a common precursor for O-antigens and S-layer polysaccharides (see superpathway of UDP-glucose-derived O-antigen building blocks biosynthesis), protein glycosylation (see for example protein O-glycosylation (bacterial)) and cell wall polymers (see mycolyl-arabinogalactan-peptidoglycan complex biosynthesis). A few examples for eukaryotic polysaccharides whose biosynthesis requires UDP-α-D-galactose include xyloglucans (xyloglucan biosynthesis), glycolipids (galactolipid biosynthesis I), glycosaminoglycans (glycosaminoglycan-protein linkage region biosynthesis), glycoalkaloids (α-solanine/α-chaconine biosynthesis), fagopyritols (A series fagopyritols biosynthesis) and saponins (soybean saponin I biosynthesis).
